One subsystem of Path2Models BMID000000142254, a genome-scale metabolic model of Leishmania donovani: 33 reactions and 39 genes.
The model assigns no subsystems; reactions are grouped by the KEGG pathway of their KEGG reaction, so a group may be only a fragment of its pathway. Arrows are two-way because the pipeline did not curate directions.

1. D-fructose-1,6-bisphosphate D-glyceraldehyde-3-phosphate-lyase (glycerone-phosphate-forming), EC 4.1.2.13
   D-fructofuranose 1,6-bisphosphate(4-) ⇌ D-glyceraldehyde 3-phosphate + glycerone phosphate  (intracellular)
   Genes: LDBPK_361320
   KEGG R01068, R01070

2. D-glyceraldehyde-3-phosphate:NAD+ oxidoreductase (phosphorylating), EC 1.2.1.12, 1.2.1.13, 1.2.1.59
   H(+) + NADH(2-) + 3-phosphonato-D-glyceroyl phosphate(4-) ⇌ D-glyceraldehyde 3-phosphate + NAD(+) + phosphate  (intracellular)
   Genes: LDBPK_302990 or LDBPK_303000 or LDBPK_354810 or LDBPK_362480
   KEGG R01061

3. D-glyceraldehyde-3-phosphate aldose-ketose-isomerase, EC 5.3.1.1
   glycerone phosphate ⇌ D-glyceraldehyde 3-phosphate  (intracellular)
   Genes: LDBPK_240870
   KEGG R01015

4. D-glyceraldehyde-3-phosphate:NADP+ oxidoreductase (phosphorylating), EC 1.2.1.13, 1.2.1.59
   H(+) + 3-phosphonato-D-glyceroyl phosphate(4-) + NADPH ⇌ NADP(+) + D-glyceraldehyde 3-phosphate + phosphate  (intracellular)
   Genes: LDBPK_302990 or LDBPK_303000 or LDBPK_354810 or LDBPK_362480
   KEGG R01063

5. enzyme N6-(dihydrolipoyl)lysine:NAD+ oxidoreductase, EC 1.8.1.4
   H(+) + NADH(2-) + Enzyme N6-(lipoyl)lysine ⇌ dihydrolipoylprotein + NAD(+)  (intracellular)
   Genes: LDBPK_291950 or LDBPK_312710 or LDBPK_312720 or LDBPK_323510 or LDBPK_270740 or LDBPK_282600 or LDBPK_363630 or LDBPK_050180 or LDBPK_211670 or LDBPK_350050 or LDBPK_181360 or LDBPK_210610 or LDBPK_251790 or LDBPK_362790
   KEGG R07618

6. acetyl-CoA:enzyme N6-(dihydrolipoyl)lysine S-acetyltransferase, EC 2.3.1.12
   dihydrolipoylprotein + acetyl-CoA(4-) ⇌ CoA + [Dihydrolipoyllysine-residue acetyltransferase] S-acetyldihydrolipoyllysine  (intracellular)
   Genes: LDBPK_210610 or LDBPK_362790 or LDBPK_181360 or LDBPK_251790 or LDBPK_291950 or LDBPK_312710 or LDBPK_312720 or LDBPK_323510
   KEGG R02569

7. R03270, EC 1.2.4.1
   H(+) + [Dihydrolipoyllysine-residue acetyltransferase] S-acetyldihydrolipoyllysine + Thiamine diphosphate ⇌ 2-Hydroxyethyl-ThPP + Enzyme N6-(lipoyl)lysine  (intracellular)
   Genes: LDBPK_181360 or LDBPK_251790 or LDBPK_210610 or LDBPK_291950 or LDBPK_312710 or LDBPK_312720 or LDBPK_323510 or LDBPK_362790
   KEGG R03270

8. pyruvate:thiamin diphosphate acetaldehydetransferase (decarboxylating), EC 1.2.4.1, 2.2.1.6, 4.1.1.1
   H(+) + H(+) + pyruvate + Thiamine diphosphate ⇌ CO(2) + 2-Hydroxyethyl-ThPP  (intracellular)
   Genes: LDBPK_181360 or LDBPK_251790 or LDBPK_210610 or LDBPK_291950 or LDBPK_312710 or LDBPK_312720 or LDBPK_323510 or LDBPK_362790
   KEGG R00014

9. ATP:oxaloacetate carboxy-lyase (transphosphorylating;phosphoenolpyruvate-forming), EC 4.1.1.49
   CO(2) + ADP + phosphoenolpyruvate ⇌ ATP + oxaloacetate  (intracellular)
   Genes: LDBPK_072500
   KEGG R00341

10. GTP:oxaloacetate carboxy-lyase (adding GTP;phosphoenolpyruvate-forming), EC 4.1.1.32
   H(+) + oxaloacetate + GTP ⇌ CO(2) + GDP(2-) + phosphoenolpyruvate  (intracellular)
   Genes: LDBPK_072500
   KEGG R00431

11. pyruvate:ferredoxin 2-oxidoreductase (CoA-acetylating), EC 1.2.7.-, 1.2.7.1
   H(+) + CO(2) + reduced ferredoxin + acetyl-CoA(4-) ⇌ CoA + oxidized ferredoxin + pyruvate  (intracellular)
   Genes: LDBPK_181360 or LDBPK_210610 or LDBPK_251790 or LDBPK_291950 or LDBPK_312710 or LDBPK_312720 or LDBPK_323510 or LDBPK_362790
   KEGG R01196

12. ATP:pyruvate 2-O-phosphotransferase, EC 2.7.1.40
   pyruvate + ATP ⇌ H(+) + ADP + phosphoenolpyruvate  (intracellular)
   Genes: LDBPK_055450 or LDBPK_323110 or LDBPK_353910
   KEGG R00200

13. 2-phospho-D-glycerate hydro-lyase (phosphoenolpyruvate-forming), EC 4.2.1.11
   H2O + phosphoenolpyruvate ⇌ 2-phospho-D-glycerate  (intracellular)
   Genes: LDBPK_141240
   KEGG R00658

14. 2-Phospho-D-glycerate 2,3-phosphomutase, EC 5.4.2.1, 5.4.2.4
   3-phospho-D-glycerate ⇌ 2-phospho-D-glycerate  (intracellular)
   Genes: LDBPK_080060 or LDBPK_366960
   KEGG R01518

15. ITP:oxaloacetate carboxy-lyase (adding ITP; phosphoenolpyruvate-forming), EC 4.1.1.32, 4.1.1.49
   H(+) + CO(2) + phosphoenolpyruvate + IDP ⇌ ITP(3-) + oxaloacetate  (intracellular)
   Genes: LDBPK_072500
   KEGG R00726

16. ATP:D-fructose-6-phosphate 1-phosphotransferase, EC 2.7.1.11
   H(+) + D-fructofuranose 1,6-bisphosphate(4-) + ADP ⇌ ATP + beta-D-fructofuranose 6-phosphate(2-)  (intracellular)
   Genes: LDBPK_292620 or LDBPK_041170
   KEGG R00756, R04779

17. D-Fructose-1,6-bisphosphate 1-phosphohydrolase, EC 3.1.3.11
   H2O + D-fructofuranose 1,6-bisphosphate(4-) ⇌ beta-D-fructofuranose 6-phosphate(2-) + phosphate  (intracellular)
   Genes: LDBPK_041170 or LDBPK_292620
   KEGG R00762, R04780

18. alpha-D-Glucose 6-phosphate ketol-isomerase, EC 5.3.1.9
   beta-D-fructofuranose 6-phosphate(2-) ⇌ alpha-D-glucose 6-phosphate(2-)  (intracellular)
   Genes: LDBPK_120490
   KEGG R02740

19. alpha-D-Glucose 1-phosphate 1,6-phosphomutase, EC 5.4.2.10, 5.4.2.2, 5.4.2.5, 5.4.2.6, 5.4.2.8
   alpha-D-glucose 6-phosphate(2-) ⇌ alpha-D-glucose 1-phosphate(2-)  (intracellular)
   Genes: LDBPK_210700
   KEGG R00959

20. alpha-D-Glucose 6-phosphate ketol-isomerase, EC 5.1.3.15, 5.3.1.9
   alpha-D-glucose 6-phosphate(2-) ⇌ beta-D-glucose 6-phosphate(2-)  (intracellular)
   Genes: LDBPK_120490 or LDBPK_343160
   KEGG R02739

21. D-glucose-6-phosphate aldose-ketose-isomerase, EC 5.3.1.9
   beta-D-fructofuranose 6-phosphate(2-) ⇌ beta-D-glucose 6-phosphate(2-)  (intracellular)
   Genes: LDBPK_120490
   KEGG R00771, R03321

22. ATP:beta-D-glucose 6-phosphotransferase, EC 2.7.1.1, 2.7.1.2
   H(+) + beta-D-glucose 6-phosphate(2-) + ADP ⇌ beta-D-glucose + ATP  (intracellular)
   Genes: LDBPK_210300 or LDBPK_362450
   KEGG R01600

23. D-glucose 1-epimerase, EC 5.1.3.3
   beta-D-glucose ⇌ alpha-D-glucose  (intracellular)
   Genes: LDBPK_230470 or LDBPK_350990
   KEGG R01602

24. ATP:alpha-D-glucose 6-phosphotransferase, EC 2.7.1.1, 2.7.1.2
   H(+) + alpha-D-glucose 6-phosphate(2-) + ADP ⇌ ATP + alpha-D-glucose  (intracellular)
   Genes: LDBPK_362450 or LDBPK_210300
   KEGG R01786

25. alpha-D-Glucose 6-phosphate phosphohydrolase, EC 3.1.3.9
   H2O + alpha-D-glucose 6-phosphate(2-) ⇌ phosphate + alpha-D-glucose  (intracellular)
   Genes: LDBPK_210300 or LDBPK_362450
   KEGG R01788

26. Polyphosphate:D-glucose 6-phosphotransferase, EC 2.7.1.63
   an oligophosphate + alpha-D-glucose ⇌ an oligophosphate + alpha-D-glucose 6-phosphate(2-)  (intracellular)
   Genes: LDBPK_210300 or LDBPK_362450
   KEGG R02189

27. Polyphosphate:D-glucose 6-phosphotransferase, EC 2.7.1.63
   beta-D-glucose + an oligophosphate ⇌ an oligophosphate + beta-D-glucose 6-phosphate(2-)  (intracellular)
   Genes: LDBPK_210300 or LDBPK_362450
   KEGG R02187

28. ADP:D-glucose 6-phosphotransferase, EC 2.7.1.147
   H(+) + AMP + beta-D-glucose 6-phosphate(2-) ⇌ beta-D-glucose + ADP  (intracellular)
   Genes: LDBPK_210300 or LDBPK_362450
   KEGG R09086

29. ADP:D-glucose 6-phosphotransferase, EC 2.7.1.147
   H(+) + AMP + alpha-D-glucose 6-phosphate(2-) ⇌ ADP + alpha-D-glucose  (intracellular)
   Genes: LDBPK_210300 or LDBPK_362450
   KEGG R09085

30. ADP:D-fructose-6-phosphate 1-phosphotransferase, EC 2.7.1.146
   H(+) + AMP + D-fructofuranose 1,6-bisphosphate(4-) ⇌ ADP + beta-D-fructofuranose 6-phosphate(2-)  (intracellular)
   Genes: LDBPK_041170 or LDBPK_292620
   KEGG R05805, R09084

31. ATP:3-phospho-D-glycerate 1-phosphotransferase, EC 2.7.2.3
   3-phosphonato-D-glyceroyl phosphate(4-) + ADP ⇌ 3-phospho-D-glycerate + ATP  (intracellular)
   Genes: LDBPK_200110 or LDBPK_303430
   KEGG R01512

32. Acetate:CoA ligase (AMP-forming), EC 6.2.1.1
   diphosphate(3-) + AMP + acetyl-CoA(4-) ⇌ CoA + acetate + ATP  (intracellular)
   Genes: LDBPK_230580
   KEGG R00235

33. Acetate:CoA ligase (ADP-forming), EC 6.2.1.13
   CoA + acetate + ATP ⇌ acetyl-CoA(4-) + ADP + phosphate  (intracellular)
   Genes: LDBPK_230580
   KEGG R00229

Genes: LDBPK_361320, LDBPK_181360, LDBPK_251790, LDBPK_210610, LDBPK_291950, LDBPK_312710, LDBPK_312720, LDBPK_323510, LDBPK_362790, LDBPK_055450, LDBPK_323110, LDBPK_353910, LDBPK_141240, LDBPK_080060, LDBPK_366960, LDBPK_302990, LDBPK_303000, LDBPK_354810, LDBPK_362480, LDBPK_240870, LDBPK_292620, LDBPK_041170, LDBPK_120490, LDBPK_210700, LDBPK_210300, LDBPK_362450, LDBPK_343160, LDBPK_230470, LDBPK_350990, LDBPK_270740, LDBPK_282600, LDBPK_363630, LDBPK_050180, LDBPK_211670, LDBPK_350050, LDBPK_200110, LDBPK_303430, LDBPK_072500, LDBPK_230580

Subsystem: Glycolysis / Gluconeogenesis